Purine biosynthesis in Crossiella CA-258035

Genome GCF_030064675.1 (Actinomycetota); 17 of 20 orthologous groups present.

- PurF, Glutamine phosphoribosylpyrophosphate amidotransferase (COG0034; EC 2.4.2.14): N8J89_RS40210 (WP_283662087.1, 505 aa)
- PurD, Phosphoribosylamine-glycine ligase (COG0151; EC 6.3.4.13): N8J89_RS40475 (WP_283662135.1, 415 aa)
- PurN, Folate-dependent phosphoribosylglycinamide formyltransferase (COG0299; EC 2.1.2.2): N8J89_RS37810 (WP_283666348.1, 205 aa)
- PurU, Formyltetrahydrofolate hydrolase (COG0788; EC 3.5.1.10): N8J89_RS39410 (WP_283661948.1, 294 aa)
- PurL1, Phosphoribosylformylglycinamidine (FGAM) synthase, synthetase domain (COG0046; EC 6.3.5.3): N8J89_RS40365 (WP_283662115.1, 763 aa)
- PurL2, Phosphoribosylformylglycinamidine (FGAM) synthase, glutamine amidotransferase domain (COG0047; EC 6.3.5.3): N8J89_RS40370 (WP_283662116.1, 225 aa)
- PurS, Phosphoribosylformylglycinamidine (FGAM) synthase, PurS subunit (COG1828; EC 6.3.5.3): N8J89_RS40375 (WP_185000803.1, 79 aa)
- PurM, Phosphoribosylaminoimidazole (AIR) synthetase (COG0150; EC 6.3.3.1): N8J89_RS40205 (WP_283662086.1, 362 aa)
- PurK, Phosphoribosylaminoimidazole carboxylase (NCAIR synthetase) (COG0026; EC 6.3.4.18): N8J89_RS04595 (WP_283663106.1, 397 aa)
- PurE, Phosphoribosylcarboxyaminoimidazole (NCAIR) mutase (COG0041; EC 5.4.99.18): N8J89_RS04600 (WP_283663107.1, 166 aa)
- PurC, Phosphoribosylaminoimidazole-succinocarboxamide (SAICAR) synthase (COG0152; EC 6.3.2.6): N8J89_RS40395 (WP_283662120.1, 297 aa)
- PurB, Adenylosuccinate lyase (COG0015; EC 4.3.2.2): N8J89_RS22935 (WP_283659051.1, 521 aa), N8J89_RS40405 (WP_283662122.1, 477 aa)
- PurH, Phosphoribosylaminoimidazolecarboxamide formyltransferase (AICAR transformylase) (COG0138; EC 2.1.2.3): N8J89_RS37805 (WP_283661713.1, 526 aa)
- PurA, Adenylosuccinate synthase (COG0104; EC 6.3.4.4): N8J89_RS40790 (WP_252483717.1, 429 aa)
- GuaB, IMP dehydrogenase/GMP reductase (COG0516; EC 1.1.1.205): N8J89_RS37105 (WP_283661587.1, 479 aa), N8J89_RS37985 (WP_283661742.1, 375 aa), N8J89_RS37990 (WP_283661743.1, 503 aa)
- GuaA1, GMP synthase, glutamine amidotransferase domain (COG0518; EC 6.3.5.2): N8J89_RS08960 (WP_283663871.1, 248 aa), N8J89_RS37945 (WP_283661734.1, 524 aa)
- GuaA2, GMP synthase, PP-ATPase domain/subunit (COG0519; EC 6.3.5.2): N8J89_RS37945 (WP_283661734.1, 524 aa)
Not found in this genome: PurT (COG0027), PurP (COG1759), PurO (COG3363)
